Organism: Setaria italica
Source: MapMan bin assignment (PLAZA 5.0)

Genes assigned to this bin (1):
- Seita.5G164900

MapMan bin: RNA processing > mRNA silencing > miRNA pathway > miRNA nuclear export factor (HASTY)
Identifier: 16.9.2.5
Parent bin: RNA processing > mRNA silencing > miRNA pathway
